Acetyl-CoA biosynthesis in Rhizobium metallidurans

Class: Metabolic intermediate biosynthesis. Proteins placed by automatic annotation (unreviewed entries).

Sub-pathway: acetyl-CoA from acetate
Step 1 of 2: acetate kinase (EC 2.7.2.1). Genes: ackA (GGQ67_003558, A0A7W6CTF0)
  acetate + ATP = acetyl phosphate + ADP [RHEA:11352]
